A KEGG organism pathway
Organism: Terricaulis silvestris (Prokaryotes > Bacteria > Alphaproteobacteria > Terricaulis)
Projected from a reference pathway through KEGG orthologs, so not all of it need apply to this organism.

Reaction sequence 1:
1) L-Glutamate => L-Glutamyl 5-phosphate. ATP + L-Glutamate <=> ADP + L-Glutamyl 5-phosphate (R00239, EC 2.7.2.11). Catalysed by glutamate 5-kinase: proB (DSM104635_02952).
2) L-Glutamyl 5-phosphate => L-Glutamate 5-semialdehyde. L-Glutamate 5-semialdehyde + Orthophosphate + NADP+ <=> L-Glutamyl 5-phosphate + NADPH + H+ (R03313, EC 1.2.1.41). Catalysed by glutamate-5-semialdehyde dehydrogenase: proA (DSM104635_02953).
3) L-Glutamate 5-semialdehyde <=> (S)-1-Pyrroline-5-carboxylate. L-Glutamate 5-semialdehyde <=> (S)-1-Pyrroline-5-carboxylate + H2O (R03314). Non-enzymatic.
4) (S)-1-Pyrroline-5-carboxylate <=> L-Proline. L-Proline + NADP+ <=> (S)-1-Pyrroline-5-carboxylate + NADPH + H+ (R01251, EC 1.5.1.2). Catalysed by pyrroline-5-carboxylate reductase: proC (DSM104635_00995).

Reaction sequence 2:
1) L-Proline => (S)-1-Pyrroline-5-carboxylate. L-Proline + Quinone <=> (S)-1-Pyrroline-5-carboxylate + Hydroquinone (R01253, EC 1.5.5.2). Catalysed by RHH-type transcriptional regulator, proline utilization regulon repressor / proline dehydrogenase / delta 1-pyrroline-5-carboxylate dehydrogenase: putA (DSM104635_03309).
2) (S)-1-Pyrroline-5-carboxylate <=> L-Glutamate 5-semialdehyde. L-Glutamate 5-semialdehyde <=> (S)-1-Pyrroline-5-carboxylate + H2O (R03314). Non-enzymatic.
3) L-Glutamate 5-semialdehyde => L-Glutamate. L-Glutamate 5-semialdehyde + NADP+ + H2O <=> L-Glutamate + NADPH + H+ (R13148, EC 1.2.1.88). Catalysed by RHH-type transcriptional regulator, proline utilization regulon repressor / proline dehydrogenase / delta 1-pyrroline-5-carboxylate dehydrogenase: putA.

Reaction sequence 3 (genes listed for only part of it):
1) L-Arginine => N2-Succinyl-L-arginine. Succinyl-CoA + L-Arginine <=> CoA + N2-Succinyl-L-arginine (R00832, EC 2.3.1.109). Catalysed by arginine N-succinyltransferase: astA (DSM104635_02382).
2) N2-Succinyl-L-arginine => N2-Succinyl-L-ornithine. N2-Succinyl-L-arginine + 2 H2O <=> N2-Succinyl-L-ornithine + CO2 + 2 Ammonia (R04189, EC 3.5.3.23). Catalysed by succinylarginine dihydrolase: astB (DSM104635_02380).
3) N2-Succinyl-L-ornithine => N-Succinyl-L-glutamate 5-semialdehyde. Reaction R04217. No gene is listed for this step.
4) N-Succinyl-L-glutamate 5-semialdehyde => N-Succinyl-L-glutamate. N-Succinyl-L-glutamate 5-semialdehyde + NAD+ + H2O <=> N-Succinyl-L-glutamate + NADH + H+ (R05049, EC 1.2.1.71). Catalysed by succinylglutamic semialdehyde dehydrogenase: astD (DSM104635_02381).
5) N-Succinyl-L-glutamate => L-Glutamate. Reaction R00411. No gene is listed for this step.

Reaction sequence 4 (genes listed for only part of it):
1) Putrescine => N-Acetylputrescine. Reaction R01156. No gene is listed for this step.
2) N-Acetylputrescine => N4-Acetylaminobutanal. N-Acetylputrescine + H2O + Oxygen <=> N4-Acetylaminobutanal + Ammonia + Hydrogen peroxide (R04025, EC 1.4.3.4). Catalysed by monoamine oxidase: pao (DSM104635_02979).
3) N4-Acetylaminobutanal => 4-Acetamidobutanoate. N4-Acetylaminobutanal + NAD+ + H2O <=> 4-Acetamidobutanoate + NADH + H+ (R05050, EC 1.2.1.3). Catalysed by aldehyde dehydrogenase (NAD+): geoB (DSM104635_00614), ald_2 (DSM104635_03955).
4) 4-Acetamidobutanoate => 4-Aminobutanoate. Reaction R01987. No gene is listed for this step.

Further reactions:
  gamma-L-Glutamylputrescine => gamma-Glutamyl-gamma-aminobutyraldehyde. gamma-L-Glutamylputrescine + H2O + Oxygen <=> gamma-Glutamyl-gamma-aminobutyraldehyde + Ammonia + Hydrogen peroxide (R07415, EC 1.4.3.-). Catalysed by gamma-glutamylputrescine oxidase: puuB (DSM104635_03664).
  (S)-1-Pyrroline-5-carboxylate <=> L-Proline. L-Proline + NAD+ <=> (S)-1-Pyrroline-5-carboxylate + NADH + H+ (R01248, EC 1.5.1.2). Catalysed by pyrroline-5-carboxylate reductase: proC.
  L-Ornithine => Putrescine. L-Ornithine <=> Putrescine + CO2 (R00670, EC 4.1.1.17). Catalysed by ornithine decarboxylase: ldc (DSM104635_03315).
  4-Guanidinobutanamide => 4-Guanidinobutanoate. 4-Guanidinobutanamide + H2O <=> 4-Guanidinobutanoate + Ammonia (R03180, EC 3.5.1.4). Catalysed by amidase: nylA_1 (DSM104635_01180), gatA_2 (DSM104635_02568), nylA_2 (DSM104635_02579).
  Agmatine => N-Carbamoylputrescine. Agmatine + H2O <=> N-Carbamoylputrescine + Ammonia (R01416, EC 3.5.3.12). Catalysed by agmatine deiminase: aguA (DSM104635_03655).
  N-Carbamoylputrescine => Putrescine. N-Carbamoylputrescine + H2O <=> Putrescine + CO2 + Ammonia (R01152, EC 3.5.1.53). Catalysed by N-carbamoylputrescine amidase: DSM104635_03654.
  4-Aminobutyraldehyde => 4-Aminobutanoate. 4-Aminobutyraldehyde + NADP+ + H2O <=> 4-Aminobutanoate + NADPH + H+ (R01986, EC 1.2.1.3). Catalysed by aldehyde dehydrogenase (NAD+): geoB, ald_2.
  4-Aminobutyraldehyde => 4-Aminobutanoate. 4-Aminobutyraldehyde + NAD+ + H2O <=> 4-Aminobutanoate + NADH + H+ (R02549, EC 1.2.1.3). Catalysed by aldehyde dehydrogenase (NAD+): geoB, ald_2.
  Putrescine => 4-Aminobutyraldehyde. Putrescine + Pyruvate <=> 4-Aminobutyraldehyde + L-Alanine (R08714, EC 2.6.1.113). Catalysed by putrescine---pyruvate transaminase: tpa (DSM104635_03668).
  L-Glutamate 5-semialdehyde => L-Glutamate. L-Glutamate 5-semialdehyde + NAD+ + H2O <=> L-Glutamate + NADH + H+ (R00245, EC 1.2.1.88). Catalysed by RHH-type transcriptional regulator, proline utilization regulon repressor / proline dehydrogenase / delta 1-pyrroline-5-carboxylate dehydrogenase: putA.
  (S)-1-Pyrroline-5-carboxylate => L-Glutamate. (S)-1-Pyrroline-5-carboxylate + NAD+ + 2 H2O <=> L-Glutamate + NADH + H+ (R00707, EC 1.2.1.88). Catalysed by RHH-type transcriptional regulator, proline utilization regulon repressor / proline dehydrogenase / delta 1-pyrroline-5-carboxylate dehydrogenase: putA.
  L-1-Pyrroline-3-hydroxy-5-carboxylate => Hydroxyproline. Hydroxyproline + NAD+ <=> L-1-Pyrroline-3-hydroxy-5-carboxylate + NADH + H+ (R03291, EC 1.5.1.2). Catalysed by pyrroline-5-carboxylate reductase: proC.
  L-1-Pyrroline-3-hydroxy-5-carboxylate => Hydroxyproline. Hydroxyproline + NADP+ <=> L-1-Pyrroline-3-hydroxy-5-carboxylate + NADPH + H+ (R03293, EC 1.5.1.2). Catalysed by pyrroline-5-carboxylate reductase: proC.
  L-4-Hydroxyglutamate semialdehyde => L-erythro-4-Hydroxyglutamate. L-erythro-4-Hydroxyglutamate + NADH + H+ <=> L-4-Hydroxyglutamate semialdehyde + NAD+ + H2O (R05051, EC 1.2.1.88). Catalysed by RHH-type transcriptional regulator, proline utilization regulon repressor / proline dehydrogenase / delta 1-pyrroline-5-carboxylate dehydrogenase: putA.
  L-erythro-4-Hydroxyglutamate => (4R)-4-Hydroxy-2-oxoglutarate. L-erythro-4-Hydroxyglutamate + 2-Oxoglutarate <=> (4R)-4-Hydroxy-2-oxoglutarate + L-Glutamate (R05052, EC 2.6.1.1). Catalysed by aspartate aminotransferase: DSM104635_03165.
  L-erythro-4-Hydroxyglutamate => (4R)-4-Hydroxy-2-oxoglutarate. D-Aspartate + (4R)-4-Hydroxy-2-oxoglutarate <=> Oxaloacetate + L-erythro-4-Hydroxyglutamate (R05053, EC 2.6.1.21). Catalysed by D-alanine transaminase: dat (DSM104635_01987).
  L-1-Pyrroline-3-hydroxy-5-carboxylate => L-erythro-4-Hydroxyglutamate. L-1-Pyrroline-3-hydroxy-5-carboxylate + NAD+ + 2 H2O <=> L-erythro-4-Hydroxyglutamate + NADH + H+ (R04444, EC 1.2.1.88). Catalysed by RHH-type transcriptional regulator, proline utilization regulon repressor / proline dehydrogenase / delta 1-pyrroline-5-carboxylate dehydrogenase: putA.
  L-1-Pyrroline-3-hydroxy-5-carboxylate => L-erythro-4-Hydroxyglutamate. L-1-Pyrroline-3-hydroxy-5-carboxylate + NADP+ + 2 H2O <=> L-erythro-4-Hydroxyglutamate + NADPH + H+ (R04445, EC 1.2.1.88). Catalysed by RHH-type transcriptional regulator, proline utilization regulon repressor / proline dehydrogenase / delta 1-pyrroline-5-carboxylate dehydrogenase: putA.
  D-Proline => 1-Pyrroline-2-carboxylate. D-Proline + Oxygen <=> 1-Pyrroline-2-carboxylate + Hydrogen peroxide (R02894, EC 1.4.3.3). Catalysed by D-amino-acid oxidase: DSM104635_01202.
  Peptide => L-Proline. Peptide + H2O <=> L-Proline + Peptide (R00135, EC 3.4.11.5). Catalysed by proline iminopeptidase: pip_1 (DSM104635_00812), pip_2 (DSM104635_02718).

This pathway is Arginine and proline metabolism - Terricaulis silvestris.
KEGG pathway tsv00330
Class: Metabolism > Amino acid metabolism

Modules complete in this genome:
  Proline biosynthesis, glutamate => proline (M00015)
  Proline degradation, proline => glutamate (M00970)
